MapMan bin: Protein degradation > peptide tagging > Ubiquitin (UBQ)-anchor addition (ubiquitylation) > UBQ-ligase E3 activities > Cullin-based ubiquitylation complexes > CUL4-DDB1 ubiquitination complexes > COP10-DET1 (CDD) subcomplex > DET1 regulator component
Species: Galdieria sulphuraria
Database: MapMan bin assignment (Mercator4 X4, Ensembl Plants 39)
Identifier: 19.4.1.5.4.3.2.3
Parent bin: Protein degradation > peptide tagging > Ubiquitin (UBQ)-anchor addition (ubiquitylation) > UBQ-ligase E3 activities > Cullin-based ubiquitylation complexes > CUL4-DDB1 ubiquitination complexes > COP10-DET1 (CDD) subcomplex

Genes assigned to this bin (1):
- Gasu_45670 (de-etiolated-1)
